Organism: Brachypodium distachyon
Source: MapMan bin assignment (PLAZA 5.0)

Genes assigned to this bin (2):
- LOC100836518 (uncharacterized LOC100836518)
- LOC100844146 (uncharacterized LOC100844146)

MapMan bin: Solute transport > primary active transport > V-type ATPase complex > assembly factor (VMA21)
Identifier: 24.1.1.3
Parent bin: Solute transport > primary active transport > V-type ATPase complex
